Bacterial secretion system - Selenomonas timonae
KEGG pathway stim03070
Organism: Selenomonas timonae (Prokaryotes > Bacteria > other Bacillota > Selenomonas)
The steps and any description are KEGG's general ones. This genome's genes are matched to them by orthology.
Only part of this genome's gene assignments is listed here.
Class: Environmental Information Processing > Membrane transport

## Genes
secA (H1B31_03145): preprotein translocase subunit SecA [K03070; EC 7.4.2.8]
secE (H1B31_06235): preprotein translocase subunit SecE [K03073]
secF (H1B31_07435): preprotein translocase subunit SecF [K03074]
secG (H1B31_00490): preprotein translocase subunit SecG [K03075]
secY (H1B31_05100): preprotein translocase subunit SecY [K03076]
ffh (H1B31_06960): signal recognition particle subunit SRP54 [K03106; EC 3.6.5.4]
ftsY (H1B31_09370): fused signal recognition particle receptor [K03110]
tatA (H1B31_04440): sec-independent protein translocase protein TatA [K03116]
tatA (H1B31_04445): sec-independent protein translocase protein TatA [K03116]
tatC (H1B31_04450): sec-independent protein translocase protein TatC [K03118]
yajC (H1B31_07420): preprotein translocase subunit YajC [K03210]
H1B31_02890: membrane protein insertase YidC [K03217]
H1B31_06050: TolC family protein [K12340]
